Organism: Helianthus annuus
Source: MapMan bin assignment (PLAZA 5.0)

Class-C-I (15):
HanXRQChr01g0010461, HanXRQChr01g0010841, HanXRQChr01g0010881, HanXRQChr01g0010931, HanXRQChr01g0010941, HanXRQChr01g0010951, HanXRQChr04g0105211, HanXRQChr06g0178651, HanXRQChr06g0178681, HanXRQChr07g0201911, HanXRQChr12g0379581, HanXRQChr12g0379591, HanXRQChr14g0458921, HanXRQChr14g0458951, HanXRQChr17g0568261

Class-PX (1):
HanXRQChr12g0381711

Class-P (1):
HanXRQChr08g0225741

Class-ER (3):
HanXRQChr06g0168741, HanXRQChr10g0278431, HanXRQChr12g0355901

Class-C-II (4):
HanXRQChr03g0072431, HanXRQChr03g0072441, HanXRQChr03g0072461, HanXRQChr03g0072471

Class-C-III (1):
HanXRQChr12g0360161

Class-C-V (1):
HanXRQChr15g0471141

Class-C-VI (1):
HanXRQChr11g0332711

Class-M-I (1):
HanXRQChr03g0088611

Class-M-II (7):
HanXRQChr04g0097371 HanXRQChr04g0097411 HanXRQChr04g0097581 HanXRQChr04g0097521 HanXRQChr04g0097331 HanXRQChr04g0097601 HanXRQChr04g0097551

MapMan bin: Protein homeostasis > protein quality control > smallHsp holdase chaperone activities
Identifier: 19.1.8
Parent bin: Protein homeostasis > protein quality control
Child terms with annotated genes: Protein homeostasis > protein quality control > smallHsp holdase chaperone activities > class-C-I protein (15); Protein homeostasis > protein quality control > smallHsp holdase chaperone activities > class-PX protein (1); Protein homeostasis > protein quality control > smallHsp holdase chaperone activities > class-P protein (1); Protein homeostasis > protein quality control > smallHsp holdase chaperone activities > class-ER protein (3); Protein homeostasis > protein quality control > smallHsp holdase chaperone activities > class-C-II protein (4); Protein homeostasis > protein quality control > smallHsp holdase chaperone activities > class-C-III protein (1); Protein homeostasis > protein quality control > smallHsp holdase chaperone activities > class-C-V protein (1); Protein homeostasis > protein quality control > smallHsp holdase chaperone activities > class-C-VI protein (1); Protein homeostasis > protein quality control > smallHsp holdase chaperone activities > class-M-I protein (1); Protein homeostasis > protein quality control > smallHsp holdase chaperone activities > class-M-II protein (7)
